XMP biosynthesis via de novo pathway in Natronobacterium lacisalsi AJ5

Class: Purine metabolism. Proteins placed by automatic annotation (unreviewed entries).

Sub-pathway: XMP from IMP
Step 1 of 1: IMP dehydrogenase (EC 1.1.1.205). Genes: guaB (C445_10367, M0LHH4)
  IMP + NAD(+) + H2O = XMP + NADH + H(+) [RHEA:11708]
